Glyoxylate and dicarboxylate metabolism in Salinibacterium amurskyense DSM 16400
Subsystem of AGORA2 Salinibacterium amurskyense DSM 16400, a genome-scale metabolic model of Salinibacterium amurskyense DSM 16400, version 2.01. It holds 4 reactions and 7 genes.

1. Glyoxylate synthase, reversible, EC 2.3.3.9
   CoA + H+ + L-malate ⇌ Acetyl-CoA + glyoxylate + H2O  (cytosol)
   Genes: CLV85_RS07025
   MetaNetX MNXR3388

2. Glyoxylate Oxidase
   glyoxylate + H2O + NAD+ → 2 H+ + NADH + oxalate(2-)  (cytosol)
   Genes: CLV85_RS12790 or CLV85_RS01560 or CLV85_RS12795 or CLV85_RS07035 or CLV85_RS11475
   MetaNetX MNXR100304

3. lacaldehyde reductase (S-propane-1,2-diol forming), EC 1.1.1.77
   H+ + (S)-lactaldehyde + NADH ⇌ (S)-propane-1,2-diol + NAD+  (cytosol)
   Rhea 15936; KEGG R02258; MetaNetX MNXR95714

4. Phosphoglycolate Phosphatase, EC 3.1.3.18
   2-phosphonatoglycolate(3-) + H2O → glycolate + phosphate  (cytosol)
   Genes: CLV85_RS00880
   MetaNetX MNXR4193